Ascorbate and aldarate metabolism - Euwallacea similis
KEGG pathway esim00053
Organism: Euwallacea similis (Eukaryotes > Animals > Insects > Coleoptera)
The steps and any description are KEGG's general ones. This genome's genes are matched to them by orthology.
Class: Metabolism > Carbohydrate metabolism

Ascorbate biosynthesis, animals, glucose-1P => ascorbate (module M00129, partly present):
1) D-Glucose 1-phosphate => UDP-glucose. UTP + D-Glucose 1-phosphate <=> Diphosphate + UDP-glucose (R00289, EC 2.7.7.9). Catalysed by UTP--glucose-1-phosphate uridylyltransferase: UGP (136411153).
2) UDP-glucose => UDP-glucuronate. UDP-glucose + H2O + 2 NAD+ <=> UDP-glucuronate + 2 NADH + 2 H+ (R00286, EC 1.1.1.22). Catalysed by UDPglucose 6-dehydrogenase: sgl (136411629).
3) UDP-glucuronate <=> beta-D-Glucuronoside. UDP-glucuronate + ROH <=> UDP + beta-D-Glucuronoside (R01383, EC 2.4.1.17). Catalysed by glucuronosyltransferase: 136409627, 136416253, 136416271, 136416273, 136419640.
4) beta-D-Glucuronoside => D-Glucuronate. H2O + beta-D-Glucuronoside <=> D-Glucuronate + Alcohol (R01478, EC 3.2.1.31). Catalysed by beta-glucuronidase: 136408270, 136410243.
5) D-Glucuronate <=> L-Gulonate. L-Gulonate + NADP+ <=> D-Glucuronate + NADPH + H+ (R01481, EC 1.1.1.2). Catalysed by alcohol dehydrogenase (NADP+): 136410993, 136416260, 136416299.
6) L-Gulonate <=> L-Gulono-1,4-lactone. L-Gulono-1,4-lactone + H2O <=> L-Gulonate (R02933, EC 3.1.1.17). Catalysed by gluconolactonase: 136413391, 136418426.
7) L-Gulono-1,4-lactone => Ascorbate. Reaction R03184 then R00647 or R10053. No gene is listed for this step.

Further reactions:
- myo-Inositol => D-Glucuronate. myo-Inositol + Oxygen <=> D-Glucuronate + H2O (R01184, EC 1.13.99.1). Catalysed by inositol oxygenase: Miox (136415049).
- UDP-glucuronate => D-Glucuronate. UDP-glucuronate + H2O <=> UDP + D-Glucuronate (R08615, EC 2.4.1.17). Catalysed by glucuronosyltransferase: 136409627, 136416253, 136416271, 136416273, 136419640.
- D-Glucuronolactone <=> D-Glucarate. D-Glucuronolactone + NAD+ + 2 H2O <=> D-Glucarate + NADH + H+ (R02957, EC 1.2.1.3). Catalysed by aldehyde dehydrogenase (NAD+): 136408824, 136412889, Aldh (136412909), 136414101, 136418304; aldehyde dehydrogenase family 7 member A1: Aldh7A1 (136413974).
- 2,5-Dioxopentanoate <=> 2-Oxoglutarate. 2,5-Dioxopentanoate + NADP+ + H2O <=> 2-Oxoglutarate + NADPH + H+ (R00264, EC 1.2.1.3). Catalysed by aldehyde dehydrogenase (NAD+): 136408824, 136412889, Aldh, 136414101, 136418304.

Other genes on the map:
- 136418141
